Menaquinone biosynthesis in Faunimonas pinastri

Class: Quinol/quinone metabolism. Proteins placed by automatic annotation (unreviewed entries).

Sub-pathway: menaquinol from 1,4-dihydroxy-2-naphthoate
Step 2 of 2: demethylmenaquinone methyltransferase (EC 2.1.1.163); 2-methoxy-6-polyprenyl-1,4-benzoquinol methylase (EC 2.1.1.201). Genes: ubiE (SAMN05216548_106120, A0A1H9HQ51)
  a 2-demethylmenaquinol + S-adenosyl-L-methionine = a menaquinol + S-adenosyl-L-homocysteine + H(+) [RHEA:42640]
  a 2-methoxy-6-(all-trans-polyprenyl)benzene-1,4-diol + S-adenosyl-L-methionine = a 5-methoxy-2-methyl-3-(all-trans-polyprenyl)benzene-1,4-diol + S-adenosyl-L-homocysteine + H(+) [RHEA:28286]
